Glycerophospholipid metabolism in Yoonia litorea

Class: Membrane lipid metabolism. Proteins placed by automatic annotation (unreviewed entries).

Member: glycerol-3-phosphate dehydrogenase [NAD(P)(+)] (EC 1.1.1.94); glycerol-3-phosphate dehydrogenase (NAD(+)) (EC 1.1.1.8). Genes: gpsA (SAMN05444714_0762, A0A1I6LP25), gpsA (SAMN05444714_2254, A0A1I6MV18)
  sn-glycerol 3-phosphate + NAD(+) = dihydroxyacetone phosphate + NADH + H(+) [RHEA:11092]
  sn-glycerol 3-phosphate + NADP(+) = dihydroxyacetone phosphate + NADPH + H(+) [RHEA:11096]
